# Solute transport > primary active transport > ABC superfamily > ABC2 family > subfamily ABCG transporter

Organism: Oryza sativa Kitaake
Source: MapMan bin assignment (PLAZA 5.0)

Genes assigned to this bin (49):
- OsKitaake05g015300
- OsKitaake09g058700
- OsKitaake12g145100
- OsKitaake03g044700
- OsKitaake12g000100
- OsKitaake12g106100
- OsKitaake06g293600
- OsKitaake06g209000
- OsKitaake01g159400
- OsKitaake09g059200
- OsKitaake10g143800
- OsKitaake03g133500
- OsKitaake09g058800
- OsKitaake04g036700
- OsKitaake05g145600
- OsKitaake01g238300
- OsKitaake01g391500
- OsKitaake07g104400
- OsKitaake09g134700
- OsKitaake08g045500
- OsKitaake11g053500
- OsKitaake11g114000
- OsKitaake07g165400
- OsKitaake01g055000
- OsKitaake01g187301
- OsKitaake01g238600
- OsKitaake05g077900
- OsKitaake09g058900
- OsKitaake11g180200
- OsKitaake08g236500
- OsKitaake04g203400
- OsKitaake01g014900
- OsKitaake10g033700
- OsKitaake10g113800
- OsKitaake05g015500
- OsKitaake02g083700
- OsKitaake08g138500
- OsKitaake10g050500
- OsKitaake01g238500
- OsKitaake12g080600
- OsKitaake04g322600
- OsKitaake01g238800
- OsKitaake06g185300
- OsKitaake01g309000
- OsKitaake03g133400
- OsKitaake09g134800
- OsKitaake02g143900
- OsKitaake02g193200
- OsKitaake06g167000

Identifier: 24.1.3.2.2
Parent bin: Solute transport > primary active transport > ABC superfamily > ABC2 family
